5-methoxycarbonylmethyl-2-thiouridine-tRNA biosynthesis in Aspergillus indologenus CBS 114.80

Class: tRNA modification. Proteins placed by automatic annotation (unreviewed entries).

Member: molybdopterin synthase sulfurtransferase (EC 2.8.1.11); molybdopterin-synthase adenylyltransferase (EC 2.7.7.80). Genes: uba4 (BP00DRAFT_71128, A0A2V5HQW9)
  [molybdopterin-synthase sulfur-carrier protein]-C-terminal Gly-Gly-AMP + S-sulfanyl-L-cysteinyl-[cysteine desulfurase] + AH2 = [molybdopterin-synthase sulfur-carrier protein]-C-terminal-Gly-aminoethanethioate + L-cysteinyl-[cysteine desulfurase] + A + AMP + 2 H(+) [RHEA:48612]
  [molybdopterin-synthase sulfur-carrier protein]-C-terminal Gly-Gly + ATP + H(+) = [molybdopterin-synthase sulfur-carrier protein]-C-terminal Gly-Gly-AMP + diphosphate [RHEA:43616]
Member: tRNA carboxymethyluridine synthase (EC 2.3.1.311). Genes: BP00DRAFT_404502 (A0A2V5IUG4)
  uridine(34) in tRNA + acetyl-CoA + S-adenosyl-L-methionine + H2O = 5-(carboxymethyl)uridine(34) in tRNA + 5'-deoxyadenosine + L-methionine + CoA + 2 H(+) [RHEA:61020]
Other members. Genes: BP00DRAFT_384285 (A0A2V5HLR8), BP00DRAFT_379184 (A0A2V5HT48), NCS2 (BP00DRAFT_428374, A0A2V5HV88), BP00DRAFT_351065 (A0A2V5I3B7), BP00DRAFT_487793 (A0A2V5I6R5), BP00DRAFT_389686 (A0A2V5IHZ1), NCS6 (BP00DRAFT_421058, A0A2V5IRC6)
